Pathway: Taste transduction - Camelus bactrianus (Bactrian camel)
KEGG pathway cbai04742
Organism: Camelus bactrianus (Bactrian camel) (Eukaryotes > Animals > Mammals > Artiodactyla)
Projected from a reference pathway through KEGG orthologs, so not all of it need apply to this organism.
Class: Organismal Systems > Sensory system

[Interactions and regulation (reference wiring, genes placed by orthology)]
Saccharin sodium anhydrous/Acesulfame potassium (NF)/Cyclamate activates the complex of TAS1R3 + TAS1R2.
The complex of TAS1R3 + TAS1R2 activates GNAT3/GNB3/GNG13.
GNAT3/GNB3/GNG13 activates PLCB3 group (PLCB3, PLCB2, PLCB4, PLCB1) and PDE1A/PDE1B/PDE1C.
PLCB3 group activates D-myo-Inositol 1,4,5-trisphosphate.
D-myo-Inositol 1,4,5-trisphosphate activates ITPR3.
Sucrose/D-Fructose/D-Glucose activates the complex of TAS1R3 + TAS1R2.
D-Phenylalanine/D-Alanine/D-Serine activates the complex of TAS1R3 + TAS1R2.
ADCY4/ADCY6/ADCY8 activates 3',5'-Cyclic AMP.
3',5'-Cyclic AMP activates PRKACA/PRKACB.
TAS1R2 binds TAS1R3.
Calcium cation activates TRPM5.
SCN2A/SCN3A/SCN9A activates CALHM1.
GMP activates GRM1/GRM4 and TAS1R3.
TAS1R3 activates GNAT3/GNB3/GNG13.
IMP activates GRM1/GRM4 and TAS1R3.
L-Glutamate activates GRM1/GRM4 and TAS1R3.
Acetylcholine activates CHRM3.
CHRM3 indirectly activates CALHM1.
ATP activates P2RX2, P2RX3, P2RY1 and P2RY4.
Hydrochloric acid activates PKD2L1.
Citrate activates PKD2L1.
(S)-Malate activates PKD2L1.
4-Aminobutanoate activates GABBR2/GABBR1 and GABRA5 group (GABRA5, GABRA3, GABRA4, GABRA2, GABRA6, GABRA1).
Serotonin activates HTR1E group (HTR1E, HTR1A, HTR1D, HTR1F, HTR1B).
Serotonin activates HTR3C group (HTR3C, HTR3E, HTR3A, HTR3B, 105063349 [HTR3], 105063370 [HTR3]) by binding.

[Genes]
ENTPD2 (105068603): ectonucleoside triphosphate diphosphohydrolase 2 [K01509; EC 3.6.1.-]
CHRM3 (105075650): muscarinic acetylcholine receptor M3 [K04131]
HTR1E (105064142): 5-hydroxytryptamine receptor 1E [K04153]
HTR1A (105064436): 5-hydroxytryptamine receptor 1A [K04153]
HTR1D (105070863): 5-hydroxytryptamine receptor 1D [K04153]
HTR1F (105077950): 5-hydroxytryptamine receptor 1F [K04153]
HTR1B (105083087): 5-hydroxytryptamine receptor 1B [K04153]
P2RY1 (105066709): P2Y purinoceptor 1 [K04270]
P2RY4 (105083699): P2Y purinoceptor 4 [K04271]
CACNA1A (105068402): voltage-dependent P/Q-type calcium channel subunit alpha-1A [K04344]
PRKACA (105068302): cAMP-dependent protein kinase catalytic subunit alpha isoform X1 [K04345; EC 2.7.11.11]
PRKACB (105075498): cAMP-dependent protein kinase catalytic subunit beta isoform X1 [K04345; EC 2.7.11.11]
GNG13 (105065706): guanine nucleotide-binding protein G(I)/G(S)/G(O) subunit gamma-13 [K04547]
GRM1 (105077300): metabotropic glutamate receptor 1 isoform X1 [K04603]
GRM4 (105064205): metabotropic glutamate receptor 4 [K04607]
GABBR2 (105067386): LOW QUALITY PROTEIN: gamma-aminobutyric acid type B receptor subunit 2 [K04615]
GABBR1 (105084061): gamma-aminobutyric acid type B receptor subunit 1 [K04615]
TAS1R2 (105070914): taste receptor type 1 member 2 [K04625]
TAS1R3 (105071068): taste receptor type 1 member 3 [K04626]
HTR3C (105063348): 5-hydroxytryptamine receptor 3 [K04819]
105063349: 5-hydroxytryptamine receptor 3 [K04819]
HTR3E (105063351): 5-hydroxytryptamine receptor 3E isoform X1 [K04819]
105063370: 5-hydroxytryptamine receptor 3 [K04819]
HTR3A (105067858): 5-hydroxytryptamine receptor 3A isoform X1 [K04819]
HTR3B (105067873): 5-hydroxytryptamine receptor 3B [K04819]
SCNN1A (105071110): amiloride-sensitive sodium channel subunit alpha [K04824]
SCNN1B (105073679): amiloride-sensitive sodium channel subunit beta [K04825]
SCNN1G (105073680): amiloride-sensitive sodium channel subunit gamma [K04827]
ASIC2 (105081291): acid-sensing ion channel 2 [K04828]
SCN2A (105081961): voltage-gated sodium channel type II alpha [K04834]
SCN3A (105081960): voltage-gated sodium channel type III alpha [K04836]
SCN9A (105081967): voltage-gated sodium channel type IX alpha [K04841]
CACNA1C (105076642): voltage-dependent L-type calcium channel subunit alpha-1C [K04850]
KCNK5 (105083745): potassium channel subfamily K member 5 [K04916]
ITPR3 (105064212): inositol 1,4,5-trisphosphate receptor type 3 [K04960]
TRPM5 (105070441): transient receptor potential cation channel subfamily M member 5 [K04980]
PKD2L1 (105081744): polycystic kidney disease 2-like 1 protein isoform X1 [K04990]
GABRA5 (105062095): gamma-aminobutyric acid receptor subunit alpha-5 [K05175]
GABRA3 (105070071): gamma-aminobutyric acid receptor subunit alpha-3 [K05175]
GABRA4 (105074918): gamma-aminobutyric acid receptor subunit alpha-4 [K05175]
GABRA2 (105074920): gamma-aminobutyric acid receptor subunit alpha-2 isoform X1 [K05175]
GABRA6 (105082620): gamma-aminobutyric acid receptor subunit alpha-6 [K05175]
GABRA1 (105082621): gamma-aminobutyric acid receptor subunit alpha-1 [K05175]
P2RX2 (105063749): P2X purinoceptor 2 [K05216]
P2RX3 (105066945): P2X purinoceptor 3 [K05217]
PLCB3 (105070632): 1-phosphatidylinositol 4,5-bisphosphate phosphodiesterase beta-3 [K05858; EC 3.1.4.11]
PLCB2 (105077045): 1-phosphatidylinositol 4,5-bisphosphate phosphodiesterase beta-2 [K05858; EC 3.1.4.11]
PLCB4 (105082996): 1-phosphatidylinositol 4,5-bisphosphate phosphodiesterase beta-4 [K05858; EC 3.1.4.11]
PLCB1 (105082997): 1-phosphatidylinositol 4,5-bisphosphate phosphodiesterase beta-1 isoform X1 [K05858; EC 3.1.4.11]
GNB3 (105071086): guanine nucleotide-binding protein G(I)/G(S)/G(T) subunit beta-3 [K07825]
ADCY4 (105068818): adenylate cyclase type 4 [K08044; EC 4.6.1.1]
ADCY6 (105076187): adenylate cyclase type 6 [K08046; EC 4.6.1.1]
ADCY8 (105082946): adenylate cyclase type 8 [K08048; EC 4.6.1.1]
PDE1A (105072897): calcium/calmodulin-dependent 3',5'-cyclic nucleotide phosphodiesterase 1A isoform X1 [K13755; EC 3.1.4.17]
PDE1B (105076318): calcium/calmodulin-dependent 3',5'-cyclic nucleotide phosphodiesterase 1B isoform X1 [K13755; EC 3.1.4.17]
PDE1C (105081806): calcium/calmodulin-dependent 3',5'-cyclic nucleotide phosphodiesterase 1C isoform X1 [K13755; EC 3.1.4.17]
GNAT3 (105062384): guanine nucleotide-binding protein G(t) subunit alpha-3 [K19729]
CALHM1 (105081687): calcium homeostasis modulator protein 1 [K19738]
